Pentose phosphate pathway in Microcella alkalica

Class: Carbohydrate degradation. Proteins placed by automatic annotation (unreviewed entries).

Sub-pathway: D-glyceraldehyde 3-phosphate and beta-D-fructose 6-phosphate from D-ribose 5-phosphate and D-xylulose 5-phosphate (non-oxidative stage)
Step 2 of 3: transaldolase (EC 2.2.1.2). Genes: tal (FHX53_000695, A0A839E435)
  D-sedoheptulose 7-phosphate + D-glyceraldehyde 3-phosphate = D-erythrose 4-phosphate + beta-D-fructose 6-phosphate [RHEA:17053]

Sub-pathway: D-ribulose 5-phosphate from D-glucose 6-phosphate (oxidative stage)
Step 1 of 3: glucose-6-phosphate dehydrogenase (NADP(+)) (EC 1.1.1.49); glucose-6-phosphate dehydrogenase [NAD(P)(+)] (EC 1.1.1.363). Genes: zwf (FHX53_000693, A0A839E373)
  D-glucose 6-phosphate + NADP(+) = 6-phospho-D-glucono-1,5-lactone + NADPH + H(+) [RHEA:15841]
Step 2 of 3: 6-phosphogluconolactonase (EC 3.1.1.31). Genes: pgl (FHX53_000691, A0A839E6H9)
  6-phospho-D-glucono-1,5-lactone + H2O = 6-phospho-D-gluconate + H(+) [RHEA:12556]
Step 3 of 3: phosphogluconate dehydrogenase (NADP(+)-dependent, decarboxylating) (EC 1.1.1.44). Genes: FHX53_001501 (A0A839E5G8)
  6-phospho-D-gluconate + NADP(+) = D-ribulose 5-phosphate + CO2 + NADPH [RHEA:10116]
